L-phenylalanine biosynthesis in Helicocarpus griseus UAMH5409

Class: Amino-acid biosynthesis. Proteins placed by automatic annotation (unreviewed entries).

Other members. Genes: AJ79_06654 (A0A2B7XAF4)
